Organism: Lolium perenne
Source: MapMan bin assignment (PLAZA 5.0)

Genes assigned to this bin (2):
- V3.Lp_chr4_0G20702
- V3.Lp_chr6_0G20274

MapMan bin: Protein homeostasis > ubiquitin-proteasome system > ubiquitin-fold protein deconjugation > SUMO deconjugation > protease (ELS)
Identifier: 19.2.3.2.1
Parent bin: Protein homeostasis > ubiquitin-proteasome system > ubiquitin-fold protein deconjugation > SUMO deconjugation
